Organism: Haloferax gibbonsii ATCC 33959. Proteins placed by automatic annotation (unreviewed entries).

Sub-pathway: (S)-tetrahydrodipicolinate from L-aspartate
Step 1 of 4: aspartate kinase (EC 2.7.2.4). Genes: C454_07478 (M0HBT7)
  L-aspartate + ATP = 4-phospho-L-aspartate + ADP [RHEA:23776]
Step 3 of 4: 4-hydroxy-tetrahydrodipicolinate synthase (EC 4.3.3.7). Genes: dapA (C454_17258, M0H0C8)
  L-aspartate 4-semialdehyde + pyruvate = (2S,4S)-4-hydroxy-2,3,4,5-tetrahydrodipicolinate + H2O + H(+) [RHEA:34171]
Step 4 of 4: 4-hydroxy-tetrahydrodipicolinate reductase (EC 1.17.1.8). Genes: dapB (C454_17263, M0GWG9)
  (S)-2,3,4,5-tetrahydrodipicolinate + NAD(+) + H2O = (2S,4S)-4-hydroxy-2,3,4,5-tetrahydrodipicolinate + NADH + H(+) [RHEA:35323]
  (S)-2,3,4,5-tetrahydrodipicolinate + NADP(+) + H2O = (2S,4S)-4-hydroxy-2,3,4,5-tetrahydrodipicolinate + NADPH + H(+) [RHEA:35331]

Sub-pathway: DL-2,6-diaminopimelate from LL-2,6-diaminopimelate
Step 1 of 1: diaminopimelate epimerase (EC 5.1.1.7). Genes: dapF (C454_17278, M0GYC6)
  (2S,6S)-2,6-diaminopimelate = meso-2,6-diaminopimelate [RHEA:15393]

Sub-pathway: L-lysine from DL-2,6-diaminopimelate
Step 1 of 1: diaminopimelate decarboxylase (EC 4.1.1.20). Genes: lysA (C454_17273, M0GYJ1)
  meso-2,6-diaminopimelate + H(+) = L-lysine + CO2 [RHEA:15101]

Pathway: L-lysine biosynthesis via DAP pathway (amino-acid biosynthesis) in Haloferax gibbonsii ATCC 33959.
